EMBL GEMs Chitinimonas koreensis DSM 17726: Folate biosynthesis
Organism: Chitinimonas koreensis DSM 17726
3 reactions and 2 genes.
The model file names no subsystems; reactions are grouped by the subsystem or pathway that their identifiers have in BiGG, VMH, KEGG or MetaCyc, so a group may be only a fragment of its pathway.

1. Dihydroneopterin aldolase
   Dihydroneopterin -> Glycolaldehyde + 2 Amino 4 hydroxy 6 hydroxymethyl 7 8 dihydropteridine  (cytosol)

2. Dihydropteroate synthase
   4-Aminobenzoate + 2 Amino 4 hydroxy 6 hydroxymethyl 7 8 dihydropteridine -> Dihydropteroate + H2O  (cytosol)
   Genes: WP_034606449.1

3. PABB, EC 2.6.1.85
   Chorismate + Ammonium -> 4-amino-4-deoxychorismate + H2O  (cytosol)
   Genes: WP_028447845.1

Genes: WP_034606449.1, WP_028447845.1